A KEGG organism pathway
Organism: Crocodylus porosus (Australian saltwater crocodile) (Eukaryotes > Animals > Reptiles > Crocodylia)
Projected from a reference pathway through KEGG orthologs, so not all of it need apply to this organism.

Genes:
- SRP54 (109321033): signal recognition particle 54 kDa protein [K03106; EC 3.6.5.4]
- SEC61A2 (109315804): protein transport protein Sec61 subunit alpha isoform X1 [K10956]
- SEC61A1 (109311274): protein transport protein Sec61 subunit alpha [K10956]
- SEC61B (109313331): protein transport protein Sec61 subunit beta [K09481]
- SEC61G (109312955): protein transport protein Sec61 subunit gamma isoform X1 [K07342]
- SEC62 (109308421): translocation protein SEC62 [K12275]
- SEC63 (109311917): translocation protein SEC63 homolog [K09540]
- HSPA5 (109314079): 78 kDa glucose-regulated protein [K09490; EC 5.6.1.10]
- SRP9 (109319774): signal recognition particle 9 kDa protein [K03109]
- SRP14 (109321052): signal recognition particle 14 kDa protein [K03104]
- SRP68 (109315093): signal recognition particle subunit SRP68 isoform X1 [K03107]
- SRP19 (109308179): signal recognition particle 19 kDa protein [K03105]
- SRPRA (109317980): signal recognition particle receptor subunit alpha [K13431]
- GET4 (109314751): Golgi to ER traffic protein 4 homolog [K23387]
- SGTA (109312323): small glutamine-rich tetratricopeptide repeat-containing protein alpha isoform X1 [K16365]
- GET1 (109305825): tail-anchored protein insertion receptor WRB isoform X1 [K22384]
- SPCS1 (109318278): signal peptidase complex subunit 1 [K12946; EC 3.4.-.-]
- SPCS2 (109306905): signal peptidase complex subunit 2 [K12947; EC 3.4.-.-]
- SPCS3 (109309767): signal peptidase complex subunit 3 [K12948; EC 3.4.-.-]
- SEC11C (109307710): signal peptidase complex catalytic subunit SEC11C [K13280; EC 3.4.21.89]
- SEC11A (109308802): signal peptidase complex catalytic subunit SEC11A isoform X1 [K13280; EC 3.4.21.89]
- IMMP1L (109321135): mitochondrial inner membrane protease subunit 1 isoform X1 [K09647; EC 3.4.21.-]
- IMMP2L (109315595): mitochondrial inner membrane protease subunit 2 isoform X1 [K09648; EC 3.4.21.-]

This pathway is Protein export - Crocodylus porosus (Australian saltwater crocodile).
KEGG pathway cpoo03060
Class: Genetic Information Processing > Folding, sorting and degradation
